Peptidoglycan biosynthesis in Pseudothermotoga lettingae TMO

Class: Cell wall biogenesis. Proteins placed by automatic annotation (unreviewed entries).

Member: glutamate racemase (EC 5.1.1.3). Genes: murI (Tlet_0524, A8F4K7)
  L-glutamate = D-glutamate [RHEA:12813]
Member: UDP-N-acetylmuramoyl-tripeptide--D-alanyl-D-alanine ligase (EC 6.3.2.10). Genes: Tlet_1784 (A8F854)
  D-alanyl-D-alanine + UDP-N-acetyl-alpha-D-muramoyl-L-alanyl-gamma-D-glutamyl-meso-2,6-diaminopimelate + ATP = UDP-N-acetyl-alpha-D-muramoyl-L-alanyl-gamma-D-glutamyl-meso-2,6-diaminopimeloyl-D-alanyl-D-alanine + ADP + phosphate + H(+) [RHEA:28374]
Member: phospho-N-acetylmuramoyl-pentapeptide-transferase (EC 2.7.8.13). Genes: mraY (Tlet_1785, A8F855)
  UDP-N-acetyl-alpha-D-muramoyl-L-alanyl-gamma-D-glutamyl-meso-2,6-diaminopimeloyl-D-alanyl-D-alanine + di-trans,octa-cis-undecaprenyl phosphate = di-trans,octa-cis-undecaprenyl diphospho-N-acetyl-alpha-D-muramoyl-L-alanyl-D-glutamyl-meso-2,6-diaminopimeloyl-D-alanyl-D-alanine + UMP [RHEA:28386]
Other members. Genes: murJ (Tlet_0496, A8F4H9), Tlet_1625 (A8F7P5), murE (Tlet_1783, A8F853)
